Protein lipoylation via endogenous pathway in Marinihelvus fidelis

Class: Protein modification. Proteins placed by automatic annotation (unreviewed entries).

Sub-pathway: protein N(6)-(lipoyl)lysine from octanoyl-[acyl-carrier-protein]
Step 1 of 2: lipoyl(octanoyl) transferase (EC 2.3.1.181). Genes: lipB (F3N42_11750, A0A5N0T956)
  octanoyl-[ACP] + L-lysyl-[protein] = N(6)-octanoyl-L-lysyl-[protein] + holo-[ACP] + H(+) [RHEA:17665]
Step 2 of 2: lipoyl synthase (EC 2.8.1.8). Genes: lipA (F3N42_11745, A0A5N0T7P0)
  [[Fe-S] cluster scaffold protein carrying a second [4Fe-4S](2+) cluster] + N(6)-octanoyl-L-lysyl-[protein] + 2 oxidized [2Fe-2S]-[ferredoxin] + 2 S-adenosyl-L-methionine + 4 H(+) = [[Fe-S] cluster scaffold protein] + N(6)-[(R)-dihydrolipoyl]-L-lysyl-[protein] + 4 Fe(3+) + 2 hydrogen sulfide + 2 5'-deoxyadenosine + 2 L-methionine + 2 reduced [2Fe-2S]-[ferredoxin] [RHEA:16585]
